EMBL GEMs Clostridium lundense DSM 17049: Aromatic Compound degradation
Organism: Clostridium lundense DSM 17049
6 reactions and 4 genes.
The model file names no subsystems; reactions are grouped by the subsystem or pathway that their identifiers have in BiGG, VMH, KEGG or MetaCyc, so a group may be only a fragment of its pathway.

reaction | equation | compartment | EC | gene rule | PMID
BSCT: Benzoylsuccinyl-CoA thiolase | CoA + 4 H+ + O-Succinylbenzoyl-CoA <=> Succinyl-CoA + Benzoyl-CoA | cytosol | - | - | -
SUCBZT1: Succinyl:benzoate CoA transferase | 4 H+ + Succinyl-CoA + Benzoate <=> Succinate + Benzoyl-CoA | cytosol | - | WP_027623886.1 | -
SUCBZT2: Succinyl:4-hydroxybenzoate CoA transferase | 4-Hydroxybenzoate + Succinyl-CoA <=> Succinate + 4 hydroxybenoyl CoA | cytosol | - | WP_027623886.1 | -
4HBZR: 4-hydroxybenzoylCoA reducatse | 6 H+ + 4 hydroxybenoyl CoA + Ferredoxin (reduced form 4:2) => H2O + Benzoyl-CoA + Ferredoxin (oxidized form 4:2) | cytosol | - | WP_027623348.1 and WP_027623350.1 and WP_027624943.1 | -
BZALDH: Benzyl alcohol dehydrogenase | NAD+ + Benzyl alcohol <=> H+ + NADH + Benzaldehyde | cytosol | 1.1.1.90 | - | -
BZDH: Benzaldehyde dehydrogenase | H2O + NAD+ + Benzaldehyde => 2 H+ + NADH + Benzoate | cytosol | 1.2.1.29 | - | -